Citric Acid Cycle in Gordonia hydrophobica NBRC 16057
Subsystem of EMBL GEMs Gordonia hydrophobica NBRC 16057, a genome-scale metabolic model of Gordonia hydrophobica NBRC 16057. It holds 16 reactions and 21 genes.
The model file names no subsystems; reactions are grouped by the subsystem or pathway that their identifiers have in BiGG, VMH, KEGG or MetaCyc, so a group may be only a fragment of its pathway.

reaction | equation | compartment | EC | gene rule | PMID
AKGDb: Oxoglutarate dehydrogenase (dihydrolipoamide S-succinyltransferase) | CoA + S Succinyldihydrolipoamide → Succinyl-CoA + Dihydrolipoamide | cytosol | 2.3.1.61 | WP_066162689.1 | -
SUCOAS: Succinyl-CoA synthetase (ADP-forming) | ATP + CoA + Succinate ⇌ ADP + Phosphate + Succinyl-CoA | cytosol | 6.2.1.5 | WP_066166897.1 and WP_066166898.1 | -
FRD3: Fumarate reductase | 2-Demethylmenaquinol 8 + Fumarate → 2-Demethylmenaquinone 8 + Succinate | cytosol | 1.3.99.1 | WP_066165915.1 and WP_066165917.1 and WP_066165919.1 and WP_084247390.1 | -
FUM: Fumarase | Fumarate + H2O ⇌ L-Malate | cytosol | 4.2.1.2 | WP_066171121.1 or WP_066171316.1 | -
MDH: Malate dehydrogenase | L-Malate + NAD+ ⇌ H+ + NADH + Oxaloacetate | cytosol | 1.1.1.37 | WP_066163494.1 | -
CS: Citrate synthase | Acetyl-CoA + H2O + Oxaloacetate → Citrate + CoA + H+ | cytosol | 2.3.3.3 | WP_066165969.1 or WP_066166559.1 or WP_084247421.1 | -
ACONT: Aconitase | Citrate ⇌ Isocitrate | cytosol | 4.2.1.3 | WP_066171872.1 | -
ACONTb: Aconitase (half-reaction B, Isocitrate hydro-lyase) | Cis-Aconitate + H2O ⇌ Isocitrate | cytosol | 4.2.1.3 | WP_066169363.1 | -
ICDHyr: Isocitrate dehydrogenase (NADP) | Isocitrate + NADP+ ⇌ 2-Oxoglutarate + CO2 + NADPH | cytosol | 1.1.1.42 | WP_066169386.1 | -
OXGDC: 2 oxoglutarate decarboxylase | 2-Oxoglutarate + H+ → CO2 + Succinic semialdehyde | cytosol | 4.1.1.71 | WP_066165661.1 | -
ACONTa: Aconitase (half-reaction A, Citrate hydro-lyase) | Citrate ⇌ Cis-Aconitate + H2O | cytosol | 4.2.1.3 | WP_066169363.1 | -
CITL: Citrate lyase | Citrate → Acetate + Oxaloacetate | cytosol | 4.1.3.6 | WP_066166924.1 | -
MDH2: Malate dehydrogenase (ubiquinone 8 as acceptor) | L-Malate + Ubiquinone-8 → Oxaloacetate + Ubiquinol-8 | cytosol | - | WP_066168020.1 or WP_066170246.1 | -
MDH3: Malate dehydrogenase (menaquinone 8 as acceptor) | L-Malate + Menaquinone 8 → Menaquinol 8 + Oxaloacetate | cytosol | - | WP_066168020.1 or WP_066170246.1 | -
FRD2: Fumarate reductase | Fumarate + Menaquinol 8 → Menaquinone 8 + Succinate | cytosol | - | WP_066165915.1 and WP_066165917.1 and WP_066165919.1 and WP_084247390.1 | -
SUCD1: Succinate dehydrogenase | FADH2 + Fumarate → FAD + Succinate | cytosol | 1.3.5.1 | WP_066171102.1 or (WP_066165915.1 and WP_066165917.1 and WP_066165919.1 and WP_084247390.1) | -

Genes: WP_066171872.1, WP_066169363.1, WP_066162689.1, WP_066166924.1, WP_066165969.1, WP_066166559.1, WP_084247421.1, WP_066165915.1, WP_066165917.1, WP_066165919.1, WP_084247390.1, WP_066171121.1, WP_066171316.1, WP_066169386.1, WP_066163494.1, WP_066168020.1, WP_066170246.1, WP_066165661.1, WP_066171102.1, WP_066166897.1, WP_066166898.1